Pathway: Caprolactam degradation - Advenella alkanexedens
KEGG pathway aaln00930
Organism: Advenella alkanexedens (Prokaryotes > Bacteria > Betaproteobacteria > Advenella)
The steps and any description are KEGG's general ones. This genome's genes are matched to them by orthology.
Class: Metabolism > Xenobiotics biodegradation and metabolism

[Reactions]
  Adipyl-CoA => 5-Carboxy-2-pentenoyl-CoA. Adipyl-CoA + FAD <=> 5-Carboxy-2-pentenoyl-CoA + FADH2 (R06943, EC 1.3.99.-). Catalysed by acyl-CoA dehydrogenase: Q3V95_11845.
  5-Carboxy-2-pentenoyl-CoA => (3S)-3-Hydroxyadipyl-CoA. 5-Carboxy-2-pentenoyl-CoA + H2O <=> (3S)-3-Hydroxyadipyl-CoA (R06942, EC 4.2.1.17). Catalysed by enoyl-CoA hydratase: Q3V95_02960; 3-hydroxyacyl-CoA dehydrogenase / enoyl-CoA hydratase / 3-hydroxybutyryl-CoA epimerase: Q3V95_11265.
  (3S)-3-Hydroxyadipyl-CoA => 3-Oxoadipyl-CoA. (3S)-3-Hydroxyadipyl-CoA + NAD+ <=> 3-Oxoadipyl-CoA + NADH + H+ (R06941, EC 1.1.1.35). Catalysed by 3-hydroxyacyl-CoA dehydrogenase / enoyl-CoA hydratase / 3-hydroxybutyryl-CoA epimerase: Q3V95_11265.
  6-Hydroxyhexanoic acid => Adipate semialdehyde. 6-Hydroxyhexanoic acid + NAD+ <=> Adipate semialdehyde + NADH + H+ (R05283, EC 1.1.1.258). Catalysed by 6-hydroxyhexanoate dehydrogenase: Q3V95_06285.
